A KEGG organism pathway
Organism: Streptomyces liangshanensis (Prokaryotes > Bacteria > Actinomycetota > Streptomyces)
The steps and any description are KEGG's general ones. This genome's genes are matched to them by orthology.

[Reaction sequence 1 (genes listed for only part of it)]
1. GTP => Formamidopyrimidine nucleoside triphosphate. GTP + H2O <=> Formamidopyrimidine nucleoside triphosphate (R00428, EC 3.5.4.16). Catalysed by GTP cyclohydrolase IA: folE (HA039_14750).
2. Formamidopyrimidine nucleoside triphosphate => 2,5-Diaminopyrimidine nucleoside triphosphate. Formamidopyrimidine nucleoside triphosphate + H2O <=> 2,5-Diaminopyrimidine nucleoside triphosphate + Formate (R05046, EC 3.5.4.16). Catalysed by GTP cyclohydrolase IA: folE.
3. 2,5-Diaminopyrimidine nucleoside triphosphate <=> 2,5-Diamino-6-(5'-triphosphoryl-3',4'-trihydroxy-2'-oxopentyl)-amino-4-oxopyrimidine (R05048, EC 3.5.4.16). Catalysed by GTP cyclohydrolase IA: folE.
4. 2,5-Diamino-6-(5'-triphosphoryl-3',4'-trihydroxy-2'-oxopentyl)-amino-4-oxopyrimidine => 7,8-Dihydroneopterin 3'-triphosphate. 7,8-Dihydroneopterin 3'-triphosphate + H2O <=> 2,5-Diamino-6-(5'-triphosphoryl-3',4'-trihydroxy-2'-oxopentyl)-amino-4-oxopyrimidine (R04639, EC 3.5.4.16). Catalysed by GTP cyclohydrolase IA: folE.
5. 7,8-Dihydroneopterin 3'-triphosphate => Dihydroneopterin phosphate. Reaction R04638. No gene is listed for this step.
6. Dihydroneopterin phosphate => 7,8-Dihydroneopterin. Reaction R04621. No gene is listed for this step.
- Alternative to steps 5-6: 7,8-Dihydroneopterin 3'-triphosphate => 7,8-Dihydroneopterin. 7,8-Dihydroneopterin 3'-triphosphate + 3 H2O <=> 7,8-Dihydroneopterin + 3 Orthophosphate (R04620, EC 3.1.3.1). Catalysed by alkaline phosphatase: HA039_14180; alkaline phosphatase D: HA039_24720, HA039_29810, HA039_00425, HA039_03280.
7. 7,8-Dihydroneopterin => 6-(Hydroxymethyl)-7,8-dihydropterin. 7,8-Dihydroneopterin <=> Glycolaldehyde + 6-(Hydroxymethyl)-7,8-dihydropterin (R03504, EC 4.1.2.25). Catalysed by 7,8-dihydroneopterin aldolase/epimerase/oxygenase: folB (HA039_14735).
8. 6-(Hydroxymethyl)-7,8-dihydropterin => 6-Hydroxymethyl-7,8-dihydropterin diphosphate. ATP + 6-(Hydroxymethyl)-7,8-dihydropterin <=> AMP + 6-Hydroxymethyl-7,8-dihydropterin diphosphate (R03503, EC 2.7.6.3). Catalysed by 2-amino-4-hydroxy-6-hydroxymethyldihydropteridine diphosphokinase: folK (HA039_14740).
9. From the product of step 7: 6-(Hydroxymethyl)-7,8-dihydropterin => Dihydropteroate. 6-(Hydroxymethyl)-7,8-dihydropterin + 4-Aminobenzoate <=> Dihydropteroate + H2O (R03066, EC 2.5.1.15). Catalysed by dihydropteroate synthase: folP (HA039_11340), folP (HA039_14725).
10. From the product of step 8: 6-Hydroxymethyl-7,8-dihydropterin diphosphate => Dihydropteroate. 6-Hydroxymethyl-7,8-dihydropterin diphosphate + 4-Aminobenzoate <=> Diphosphate + Dihydropteroate (R03067, EC 2.5.1.15). Catalysed by dihydropteroate synthase: folP.
11. Dihydropteroate => Dihydrofolate. ATP + Dihydropteroate + L-Glutamate <=> ADP + Orthophosphate + Dihydrofolate (R02237, EC 6.3.2.12, 6.3.2.17). Catalysed by dihydrofolate synthase / folylpolyglutamate synthase: HA039_23395.
12. Dihydrofolate <=> Tetrahydrofolate. Reaction R00936 or R00939. No gene is listed for this step.

[Reaction sequence 2 (genes listed for only part of it)]
1. GTP => (8S)-3',8-Cyclo-7,8-dihydroguanosine 5'-triphosphate. GTP + S-Adenosyl-L-methionine + Reduced acceptor <=> (8S)-3',8-Cyclo-7,8-dihydroguanosine 5'-triphosphate + 5'-Deoxyadenosine + L-Methionine + Acceptor (R09394, EC 4.1.99.22). Catalysed by GTP 3',8-cyclase: moaA (HA039_26850).
2. (8S)-3',8-Cyclo-7,8-dihydroguanosine 5'-triphosphate => Precursor Z. (8S)-3',8-Cyclo-7,8-dihydroguanosine 5'-triphosphate + H2O <=> Precursor Z + Diphosphate (R11372, EC 4.6.1.17). Catalysed by cyclic pyranopterin monophosphate synthase: moaC (HA039_20240).
3. Precursor Z => Molybdopterin. Precursor Z + 2 Thiocarboxy-[sulfur-carrier protein] <=> Molybdopterin + 2 Sulfur-carrier protein (R09395, EC 2.8.1.12). Catalysed by molybdopterin synthase catalytic subunit: HA039_11015.
4. Molybdopterin => Adenylated molybdopterin. Reaction R09726. No gene is listed for this step.
5. Adenylated molybdopterin => Molybdoenzyme molybdenum cofactor. Adenylated molybdopterin + Molybdate <=> Molybdoenzyme molybdenum cofactor + AMP + H2O (R09735, EC 2.10.1.1). Catalysed by molybdopterin molybdotransferase: HA039_16775, HA039_20235.

[Further reactions]
- GTP => 2,5-Diamino-6-(5-phospho-D-ribosylamino)pyrimidin-4(3H)-one. GTP + 4 H2O <=> Formate + 2,5-Diamino-6-(5-phospho-D-ribosylamino)pyrimidin-4(3H)-one + 2 Orthophosphate (R00425, EC 3.5.4.25). Catalysed by GTP cyclohydrolase II: ribA (HA039_16300); 3,4-dihydroxy 2-butanone 4-phosphate synthase / GTP cyclohydrolase II: HA039_28995, ribA (HA039_16300).
- 7,8-Dihydroneopterin => 7,8-Dihydroxanthopterin. 7,8-Dihydroneopterin + Oxygen <=> 7,8-Dihydroxanthopterin + Formate + Glycolaldehyde (R11037, EC 1.13.11.81). Catalysed by 7,8-dihydroneopterin aldolase/epimerase/oxygenase: folB.
- 7,8-Dihydroneopterin <=> 7,8-Dihydromonapterin (R11073, EC 5.1.99.8). Catalysed by 7,8-dihydroneopterin aldolase/epimerase/oxygenase: folB.
- Tetrahydrofolate <=> THF-L-glutamate. ATP + Tetrahydrofolate + L-Glutamate <=> ADP + Orthophosphate + THF-L-glutamate (R00942, EC 6.3.2.17). Catalysed by dihydrofolate synthase / folylpolyglutamate synthase: HA039_23395.
- 4a-Hydroxytetrahydrobiopterin => Dihydrobiopterin. 4a-Hydroxytetrahydrobiopterin <=> Dihydrobiopterin + H2O (R04734, EC 4.2.1.96). Catalysed by 4a-hydroxytetrahydrobiopterin dehydratase: HA039_05110.
- Chorismate => 4-Amino-4-deoxychorismate. Chorismate + L-Glutamine <=> 4-Amino-4-deoxychorismate + L-Glutamate (R01716, EC 2.6.1.85). Catalysed by para-aminobenzoate synthetase component II: HA039_16910; para-aminobenzoate synthetase component I: HA039_28535.
- 5-Phospho-alpha-D-ribose 1-diphosphate + 4-Hydroxybenzoate => 4-(beta-D-Ribofuranosyl)phenol 5'-phosphate. 5-Phospho-alpha-D-ribose 1-diphosphate + 4-Hydroxybenzoate <=> 4-(beta-D-Ribofuranosyl)phenol 5'-phosphate + CO2 + Diphosphate (R11102, EC 2.4.2.54). Catalysed by beta-ribofuranosylaminobenzene 5'-phosphate synthase: HA039_21050.
- THF-polyglutamate <=> THF-polyglutamate. ATP + THF-polyglutamate(n) + L-Glutamate <=> ADP + Orthophosphate + THF-polyglutamate(n+1) (R04241, EC 6.3.2.17). Catalysed by dihydrofolate synthase / folylpolyglutamate synthase: HA039_23395.

This pathway is Folate biosynthesis - Streptomyces liangshanensis.
KEGG pathway slia00790
Class: Metabolism > Metabolism of cofactors and vitamins
